One subsystem of Gut microbiome atlas model msp_1267, a genome-scale metabolic model of unclassified Ruminococcaceae (metagenomic species pangenome msp_1267): 3 reactions.
The model file names no subsystems; reactions are grouped by the subsystem or pathway that their identifiers have in BiGG, VMH, KEGG or MetaCyc, so a group may be only a fragment of its pathway.

1. Acetyl-CoA:orthophosphate acetyltransferase, EC 2.3.1.8
   Phosphate + Acetyl-CoA + H+ <-> CoA + Acetylphosphate  (cytosol)

2. ATP:acetate phosphotransferase, EC 2.7.2.1, 2.7.2.15
   ADP + Acetylphosphate -> ATP + Acetate + H+  (cytosol)

3. rxn01758
   H2O + NAD + 3-Sulfinoalanine -> NADH + H+ + L-Cysteate  (cytosol)

Subsystem: Taurine and hypotaurine metabolism